# Thiamine metabolism - Kozakia baliensis
KEGG pathway kba00730
Organism: Kozakia baliensis (Prokaryotes > Bacteria > Alphaproteobacteria > Kozakia)
Derived from the reference map by orthology, which does not show that the pathway is active here.
Only part of this genome's gene assignments is listed here.
Class: Metabolism > Metabolism of cofactors and vitamins

[Thiamine biosynthesis, prokaryotes, AIR (+ DXP/glycine) => TMP/TPP (module M00895, partly present)]
1. Sulfur-carrier protein => Adenylyl-[sulfur-carrier protein]. Reaction R07459.
2. Adenylyl-[sulfur-carrier protein] => Thiocarboxy-[sulfur-carrier protein]. Reaction R07461.
3. New starting compound: Glycine => Iminoglycine. Glycine + Oxygen <=> Iminoglycine + Hydrogen peroxide (R07463, EC 1.4.3.19). Catalysed by glycine oxidase: A0U89_07460.
4. 1-Deoxy-D-xylulose 5-phosphate + Iminoglycine + Thiocarboxy-[sulfur-carrier protein] => 2-[(2R,5Z)-2-Carboxy-4-methylthiazol-5(2H)-ylidene]ethyl phosphate. 1-Deoxy-D-xylulose 5-phosphate + Iminoglycine + Thiocarboxy-[sulfur-carrier protein] <=> 2-[(2R,5Z)-2-Carboxy-4-methylthiazol-5(2H)-ylidene]ethyl phosphate + Sulfur-carrier protein + 2 H2O (R10247, EC 2.8.1.10). Catalysed by thiazole synthase: A0U89_07470.
5. 2-[(2R,5Z)-2-Carboxy-4-methylthiazol-5(2H)-ylidene]ethyl phosphate => 2-(2-Carboxy-4-methylthiazol-5-yl)ethyl phosphate. Reaction R09977.
6. New starting compound: Aminoimidazole ribotide => 4-Amino-2-methyl-5-(phosphooxymethyl)pyrimidine. Aminoimidazole ribotide + S-Adenosyl-L-methionine <=> 4-Amino-2-methyl-5-(phosphooxymethyl)pyrimidine + 5'-Deoxyadenosine + L-Methionine + Formate + CO (R03472, EC 4.1.99.17). Catalysed by phosphomethylpyrimidine synthase: A0U89_05755.
7. 4-Amino-2-methyl-5-(phosphooxymethyl)pyrimidine => 4-Amino-5-hydroxymethyl-2-methylpyrimidine diphosphate. ATP + 4-Amino-2-methyl-5-(phosphooxymethyl)pyrimidine <=> ADP + 4-Amino-5-hydroxymethyl-2-methylpyrimidine diphosphate (R04509, EC 2.7.4.7). Catalysed by hydroxymethylpyrimidine/phosphomethylpyrimidine kinase: A0U89_03070.
8. 4-Amino-5-hydroxymethyl-2-methylpyrimidine diphosphate + 2-(2-Carboxy-4-methylthiazol-5-yl)ethyl phosphate => Thiamin monophosphate. 4-Amino-5-hydroxymethyl-2-methylpyrimidine diphosphate + 2-(2-Carboxy-4-methylthiazol-5-yl)ethyl phosphate <=> Thiamin monophosphate + Diphosphate + CO2 (R10712, EC 2.5.1.3). Catalysed by thiamine-phosphate pyrophosphorylase: A0U89_01980, A0U89_07475.
9. Thiamin monophosphate => Thiamin diphosphate. ATP + Thiamin monophosphate <=> ADP + Thiamin diphosphate (R00617, EC 2.7.4.16). Catalysed by thiamine-monophosphate kinase: A0U89_07325.

[Thiamine salvage pathway, HMP/HET => TMP (module M00899, partly present)]
1. 5-(2-Hydroxyethyl)-4-methylthiazole => 4-Methyl-5-(2-phosphooxyethyl)thiazole. Reaction R04448.
2. New starting compound: 4-Amino-5-hydroxymethyl-2-methylpyrimidine => 4-Amino-2-methyl-5-(phosphooxymethyl)pyrimidine. ATP + 4-Amino-5-hydroxymethyl-2-methylpyrimidine <=> ADP + 4-Amino-2-methyl-5-(phosphooxymethyl)pyrimidine (R03471, EC 2.7.1.49). Catalysed by hydroxymethylpyrimidine/phosphomethylpyrimidine kinase: A0U89_03070.
3. 4-Amino-2-methyl-5-(phosphooxymethyl)pyrimidine => 4-Amino-5-hydroxymethyl-2-methylpyrimidine diphosphate. Reaction R04509 (A0U89_03070), as in step 7 of module M00895.
4. 4-Amino-5-hydroxymethyl-2-methylpyrimidine diphosphate + 4-Methyl-5-(2-phosphooxyethyl)thiazole => Thiamin monophosphate. 4-Amino-5-hydroxymethyl-2-methylpyrimidine diphosphate + 4-Methyl-5-(2-phosphooxyethyl)thiazole <=> Diphosphate + Thiamin monophosphate (R03223, EC 2.5.1.3). Catalysed by thiamine-phosphate pyrophosphorylase: A0U89_01980, A0U89_07475.

[Further reactions]
- Thiamin diphosphate => Thiamin triphosphate. Thiamin diphosphate + ADP <=> Thiamin triphosphate + AMP (R11319, EC 2.7.4.3). Catalysed by adenylate kinase: A0U89_09720.
- D-Glyceraldehyde 3-phosphate + Pyruvate => 1-Deoxy-D-xylulose 5-phosphate. Pyruvate + D-Glyceraldehyde 3-phosphate <=> 1-Deoxy-D-xylulose 5-phosphate + CO2 (R05636, EC 2.2.1.7). Catalysed by 1-deoxy-D-xylulose-5-phosphate synthase: A0U89_04610.
- [Enzyme]-cysteine + L-Cysteine => [Enzyme]-S-sulfanylcysteine. [Enzyme]-cysteine + L-Cysteine <=> [Enzyme]-S-sulfanylcysteine + L-Alanine (R07460, EC 2.8.1.7). Catalysed by cysteine desulfurase: A0U89_02580, A0U89_02585.
